# Ribosome biogenesis in eukaryotes - Corynebacterium occultum
KEGG pathway cok03008
Organism: Corynebacterium occultum (Prokaryotes > Bacteria > Actinomycetota > Corynebacterium)
The steps and any description are KEGG's general ones. This genome's genes are matched to them by orthology.
Class: Genetic Information Processing > Translation

[Genes]
- rnc (COCCU_09055): Ribonuclease 3 [K03685; EC 3.1.26.3]
- orn (COCCU_10990): Oligoribonuclease [K13288; EC 3.1.-.-]
